A KEGG organism pathway
Organism: Kaistella antarctica (Prokaryotes > Bacteria > Bacteroidota > Kaistella)
Projected from a reference pathway through KEGG orthologs, so not all of it need apply to this organism.
Only part of this genome's gene assignments is listed here.

## Genes
- ppiB (NCTC13489_00784): peptidyl-prolyl cis-trans isomerase A (cyclophilin A) [K03767; EC 5.2.1.8]

This pathway is Viral life cycle - HIV-1 - Kaistella antarctica.
KEGG pathway cant03250
Class: Genetic Information Processing > Information processing in viruses
